AGORA2 Vagococcus fluvialis DSM 5731: Fatty acid oxidation
Organism: Vagococcus fluvialis DSM 5731
8 reactions and 6 genes.

reaction | equation | compartment | EC | gene rule | PMID
acetyl-CoA C-acyltransferase (butanoyl-CoA) (r) | Acetyl-CoA + Butanoyl-CoA <=> 3-Oxohexanoyl-CoA + CoA | cytosol | 2.3.1.16 | (DFR54_RS07845 or DFR54_RS09075 or DFR54_RS04175) or (DFR54_RS04175 or DFR54_RS09075 or DFR54_RS07845) | -
acetyl-CoA C-acyltransferase (hexanoyl-CoA) (r) | Acetyl-CoA + Hexanoyl-CoA (n-C6:0CoA) <=> 3-Oxooctanoyl-CoA + CoA | cytosol | 2.3.1.16 | DFR54_RS07845 or DFR54_RS04175 or DFR54_RS09075 | -
acetyl-CoA C-acyltransferase (octanoyl-CoA) (r) | Acetyl-CoA + Octanoyl-CoA (n-C8:0CoA) <=> 3-Oxodecanoyl-CoA + CoA | cytosol | 2.3.1.16 | DFR54_RS07845 or DFR54_RS04175 or DFR54_RS09075 | -
acetyl-CoA C-acyltransferase (decanoyl-CoA) (r) | Acetyl-CoA + Decanoyl-CoA (n-C10:0CoA) <=> 3-Oxododecanoyl-CoA + CoA | cytosol | 2.3.1.16 | DFR54_RS07845 or DFR54_RS09075 or DFR54_RS04175 | -
acetyl-CoA C-acyltransferase (dodecanoyl-CoA) (r) | Acetyl-CoA + Dodecanoyl-CoA (n-C12:0CoA) <=> 3-Oxotetradecanoyl-CoA + CoA | cytosol | 2.3.1.16 | DFR54_RS09075 or DFR54_RS04175 or DFR54_RS07845 | -
acetyl-CoA C-acyltransferase (tetradecanoyl-CoA) (r) | Acetyl-CoA + Tetradecanoyl-CoA (n-C14:0CoA) <=> 3-oxopalmitoyl-CoA(4-) + CoA | cytosol | 2.3.1.16 | DFR54_RS07845 or DFR54_RS09075 or DFR54_RS04175 | -
Acetyl Coenzyme A Acp Transacylase | acyl carrier protein + Acetyl-CoA <=> Acetyl-ACP + CoA | cytosol | 2.3.1.38 | DFR54_RS08130 and fabF | -
Malonyl Coenzyme A-Acp Transacylase | acyl carrier protein + Malonyl-CoA <=> CoA + Malonyl-[acyl-carrier protein] | cytosol | 2.3.1.85 | fabD | -